Fatty acid beta-oxidation in Cercospora zeae-maydis SCOH1-5

Class: Lipid metabolism. Proteins placed by automatic annotation (unreviewed entries).

Member: enoyl-CoA hydratase 2 (EC 4.2.1.119); (3R)-hydroxyacyl-CoA dehydrogenase (EC 1.1.1.n12). Genes: CERZMDRAFT_119461 (A0A6A6FW29)
  a (3R)-3-hydroxyacyl-CoA = a (2E)-enoyl-CoA + H2O [RHEA:26526]
  a (3R)-3-hydroxyacyl-CoA + NAD(+) = a 3-oxoacyl-CoA + NADH + H(+) [RHEA:32711]
Other members. Genes: CERZMDRAFT_101103 (A0A6A6F5F1), CERZMDRAFT_42676 (A0A6A6FEB7), CERZMDRAFT_65603 (A0A6A6FPA2), CERZMDRAFT_81096 (A0A6A6FUF1), CERZMDRAFT_32886 (A0A6A6FVP3)
